Pathway: Lysine degradation - Streptomyces huasconensis
KEGG pathway shk00310
Organism: Streptomyces huasconensis (Prokaryotes > Bacteria > Actinomycetota > Streptomyces)
Derived from the reference map by orthology, which does not show that the pathway is active here.
Class: Metabolism > Amino acid metabolism

Lysine degradation, bacteria, L-lysine => glutarate => succinate/acetyl-CoA (module M00957, partly present):
(1) L-Lysine => 5-Aminopentanamide. L-Lysine + Oxygen <=> 5-Aminopentanamide + CO2 + H2O (R00449, EC 1.13.12.2). Catalysed by lysine 2-monooxygenase: J2N69_05330.
(2) 5-Aminopentanamide => 5-Aminopentanoate. 5-Aminopentanamide + H2O <=> 5-Aminopentanoate + Ammonia (R02273, EC 3.5.1.30). Catalysed by 5-aminopentanamidase: J2N69_05335.
(3) 5-Aminopentanoate <=> 5-Oxopentanoate. 5-Aminopentanoate + 2-Oxoglutarate <=> 5-Oxopentanoate + L-Glutamate (R02274, EC 2.6.1.48). Catalysed by 4-aminobutyrate aminotransferase / (S)-3-amino-2-methylpropionate transaminase / 5-aminovalerate transaminase: gabT (J2N69_27135).
(4) 5-Oxopentanoate <=> Glutarate. 5-Oxopentanoate + NAD+ + H2O <=> Glutarate + NADH + H+ (R02401, EC 1.2.1.20). Catalysed by succinate-semialdehyde dehydrogenase / glutarate-semialdehyde dehydrogenase: J2N69_33420, J2N69_35745, J2N69_22380.
(5) Glutarate + 2-Oxoglutarate => (S)-2-Hydroxyglutarate + Succinate. Reaction R12216. No gene is listed for this step.
(6) (S)-2-Hydroxyglutarate => 2-Oxoglutarate. (S)-2-Hydroxyglutarate + Quinone <=> 2-Oxoglutarate + Hydroquinone (R12217, EC 1.1.5.13). Catalysed by (S)-2-hydroxyglutarate dehydrogenase: lhgO (J2N69_17475).
(7) From the product of step 4: Glutarate => Glutaryl-CoA. Reaction R13035. No gene is listed for this step.
(8) Glutaryl-CoA => Crotonoyl-CoA. Glutaryl-CoA + Electron-transferring flavoprotein <=> Crotonoyl-CoA + Reduced electron-transferring flavoprotein + CO2 (R02488, EC 1.3.8.6). Catalysed by glutaryl-CoA dehydrogenase: J2N69_07030.
(9) Crotonoyl-CoA => (S)-3-Hydroxybutanoyl-CoA. (S)-3-Hydroxybutanoyl-CoA <=> Crotonoyl-CoA + H2O (R03026, EC 4.2.1.17). Catalysed by enoyl-CoA hydratase: J2N69_25980; 3-hydroxyacyl-CoA dehydrogenase / enoyl-CoA hydratase / 3-hydroxybutyryl-CoA epimerase: J2N69_32675.
(10) (S)-3-Hydroxybutanoyl-CoA <=> Acetoacetyl-CoA. (S)-3-Hydroxybutanoyl-CoA + NAD+ <=> Acetoacetyl-CoA + NADH + H+ (R01975, EC 1.1.1.35). Catalysed by 3-hydroxyacyl-CoA dehydrogenase / enoyl-CoA hydratase / 3-hydroxybutyryl-CoA epimerase: J2N69_32675.
(11) Acetoacetyl-CoA => Acetyl-CoA. 2 Acetyl-CoA <=> CoA + Acetoacetyl-CoA (R00238, EC 2.3.1.9). Catalysed by acetyl-CoA C-acetyltransferase: J2N69_25615, J2N69_32355, J2N69_32670, J2N69_34810, J2N69_10315, J2N69_14340.

Further reactions:
- Enzyme N6-(dihydrolipoyl)lysine => Enzyme N6-(lipoyl)lysine. Enzyme N6-(dihydrolipoyl)lysine + NAD+ <=> Enzyme N6-(lipoyl)lysine + NADH + H+ (R07618, EC 1.8.1.4). Catalysed by dihydrolipoyl dehydrogenase: lpdA (J2N69_01725), lpdA (J2N69_09405).
- Cadaverine => 5-Aminopentanal. Cadaverine + 2-Oxoglutarate <=> 5-Aminopentanal + L-Glutamate (R12214, EC 2.6.1.82). Catalysed by putrescine aminotransferase: J2N69_23965.
- 4-Trimethylammoniobutanal => 4-Trimethylammoniobutanoate. 4-Trimethylammoniobutanal + NAD+ + H2O <=> 4-Trimethylammoniobutanoate + NADH + H+ (R03283, EC 1.2.1.3). Catalysed by aldehyde dehydrogenase (NAD+): J2N69_02425, J2N69_06780, J2N69_10275, J2N69_20635, J2N69_23115.
